Pathway: Novobiocin biosynthesis - Halobacterium noricense
KEGG pathway hno00401
Organism: Halobacterium noricense (Prokaryotes > Archaea > Methanobacteriota > Halobacterium)
Genes are placed on KEGG's reference pathway by orthology. The organism may not use every step.
Class: Metabolism > Biosynthesis of other secondary metabolites

## Reactions
* L-Tyrosine <=> 3-(4-Hydroxyphenyl)pyruvate. L-Tyrosine + 2-Oxoglutarate <=> 3-(4-Hydroxyphenyl)pyruvate + L-Glutamate (R00734, EC 2.6.1.1, 2.6.1.9). Catalysed by aspartate aminotransferase: LT974_03335, LT974_04005, LT974_08480, LT974_02560; histidinol-phosphate aminotransferase: hisC (LT974_06055).
* Prephenate => 3-(4-Hydroxyphenyl)pyruvate. Prephenate + NAD+ <=> 3-(4-Hydroxyphenyl)pyruvate + CO2 + NADH + H+ (R01728, EC 1.3.1.12). Catalysed by prephenate dehydrogenase: LT974_09535.
